RNA biosynthesis > RNA polymerase II-dependent transcription > transcription elongation > PAF1C transcription initiation and elongation complex > component VIP4/LEO1
Chenopodium quinoa, MapMan bin assignment (MapMan store resource 546)

Identifier: 15.3.5.1.2
Parent bin: RNA biosynthesis > RNA polymerase II-dependent transcription > transcription elongation > PAF1C transcription initiation and elongation complex

Genes assigned to this bin (2):
- aur62008513-ra
- aur62021577-ra
